Organism: Thermococcus gammatolerans EJ3. Proteins placed by automatic annotation (unreviewed entries).

Member: phosphoenolpyruvate carboxykinase (GTP) (EC 4.1.1.32). Genes: pckG (TGAM_1771, C5A1K4)
  oxaloacetate + GTP = phosphoenolpyruvate + GDP + CO2 [RHEA:10388]
Member: fructose-bisphosphatase (EC 3.1.3.11); fructose-bisphosphate aldolase (EC 4.1.2.13). Genes: fbp (TGAM_0123, C5A313)
  beta-D-fructose 1,6-bisphosphate + H2O = beta-D-fructose 6-phosphate + phosphate [RHEA:11064]
  beta-D-fructose 1,6-bisphosphate = D-glyceraldehyde 3-phosphate + dihydroxyacetone phosphate [RHEA:14729]
Member: pyruvate, water dikinase (EC 2.7.9.2). Genes: ppsA (TGAM_1043, C5A5N3)
  pyruvate + ATP + H2O = phosphoenolpyruvate + AMP + phosphate + 2 H(+) [RHEA:11364]
Member: triose-phosphate isomerase (EC 5.3.1.1). Genes: tpiA (TGAM_0313, C5A3K3)
  D-glyceraldehyde 3-phosphate = dihydroxyacetone phosphate [RHEA:18585]

Pathway: gluconeogenesis (carbohydrate biosynthesis) in Thermococcus gammatolerans EJ3.
